N(7)-methylguanine-tRNA biosynthesis in Solemya velum gill symbiont

Class: tRNA modification. Proteins placed by automatic annotation (unreviewed entries).

Member: tRNA (guanine(46)-N(7))-methyltransferase (EC 2.1.1.33). Genes: trmB (JV46_23920, A0A0B0H9L1)
  guanosine(46) in tRNA + S-adenosyl-L-methionine = N(7)-methylguanosine(46) in tRNA + S-adenosyl-L-homocysteine [RHEA:42708]
